One subsystem of model_violacein_fad (27410/group-assignment-2021-group_1_vibrio_natriegens_2021), a genome-scale metabolic model of Vibrio natriegens NBRC 15636 = ATCC 14048 = DSM 759: 178 reactions and 22 genes (part 2 of 2).
The model file names no subsystems; reactions are grouped by the subsystem or pathway that their identifiers have in BiGG, VMH, KEGG or MetaCyc, so a group may be only a fragment of its pathway.

reaction | equation | compartment | EC | gene rule | PMID
Aldose reductase (acetol) | Acetol + H+ + NADH -> (R)-Propane-1,2-diol + NAD+ | cytosol | - | - | -
Glycerophosphodiester phosphodiesterase (Glycerophosphocholine) | Sn-Glycero-3-phosphocholine + H2O -> Choline + Glycerol 3-phosphate + H+ | cytosol | 3.1.4.46 | WP_020334316.1 or WP_024373029.1 | -
Glycerol-3-phosphate acyltransferase (C12:0) | Dodecanoyl-ACP (n-C12:0ACP) + Glycerol 3-phosphate -> 1-dodecanoyl-sn-glycerol 3-phosphate + Acyl carrier protein | cytosol | 2.3.1.15 | WP_004406112.1 or WP_020334036.1 or (WP_004406112.1 and WP_020334036.1) | -
Glycerol-3-phosphate acyltransferase (C14:0) | Glycerol 3-phosphate + Myristoyl-ACP (n-C14:0ACP) -> 1-tetradecanoyl-sn-glycerol 3-phosphate + Acyl carrier protein | cytosol | 2.3.1.15 | WP_004406112.1 or WP_020334036.1 or (WP_004406112.1 and WP_020334036.1) | -
Glycerol-3-phosphate acyltransferase (C14:1) | Glycerol 3-phosphate + Cis-tetradec-7-enoyl-[acyl-carrier protein] (n-C14:1) -> 1-tetradec-7-enoyl-sn-glycerol 3-phosphate + Acyl carrier protein | cytosol | 2.3.1.15 | WP_004406112.1 or WP_020334036.1 or (WP_004406112.1 and WP_020334036.1) | -
Glycerol-3-phosphate acyltransferase (C16:0) | Glycerol 3-phosphate + Palmitoyl-ACP (n-C16:0ACP) -> 1-hexadecanoyl-sn-glycerol 3-phosphate + Acyl carrier protein | cytosol | 2.3.1.15 | WP_004406112.1 or WP_020334036.1 or (WP_004406112.1 and WP_020334036.1) | -
Glycerol-3-phosphate acyltransferase (C16:1) | Glycerol 3-phosphate + Cis-hexadec-9-enoyl-[acyl-carrier protein] (n-C16:1) -> 1-hexadec-9-enoyl-sn-glycerol 3-phosphate + Acyl carrier protein | cytosol | 2.3.1.15 | WP_004406112.1 or WP_020334036.1 or (WP_004406112.1 and WP_020334036.1) | -
Glycerol-3-phosphate acyltransferase (C18:0) | Glycerol 3-phosphate + Octadecanoyl-ACP (n-C18:0ACP) -> 1-octadecanoyl-sn-glycerol 3-phosphate + Acyl carrier protein | cytosol | 2.3.1.15 | WP_004406112.1 or WP_020334036.1 or (WP_004406112.1 and WP_020334036.1) | -
Glycerol-3-phosphate acyltransferase (C18:1) | Glycerol 3-phosphate + Cis-octadec-11-enoyl-[acyl-carrier protein] (n-C18:1) -> 1-octadec-11-enoyl-sn-glycerol 3-phosphate + Acyl carrier protein | cytosol | 2.3.1.15 | WP_004406112.1 or WP_020334036.1 or (WP_004406112.1 and WP_020334036.1) | -
Glycerol-3-phosphate dehydrogenase (NAD) | Glycerol 3-phosphate + NAD+ <-> Dihydroxyacetone phosphate + H+ + NADH | cytosol | 1.1.1.94 | WP_014233865.1 | -
Glycerol-3-phosphate dehydrogenase (NADP) | Dihydroxyacetone phosphate + H+ + NADPH -> Glycerol 3-phosphate + NADP+ | cytosol | 1.1.1.94 | WP_020336194.1 | -
Glycerophosphodiester phosphodiesterase (Glycerophosphocholine) | Sn-Glycero-3-phosphocholine + H2O -> Choline + Glycerol 3-phosphate + H+ | periplasm | 3.1.4.46 | WP_020334316.1 | -
Glycerophosphodiester phosphodiesterase (Glycerophosphoserine) | Glycerophosphoserine + H2O -> Glycerol 3-phosphate + H+ + L-Serine | cytosol | 3.1.4.46 | WP_020334316.1 or WP_024373029.1 | -
Glycerophosphodiester phosphodiesterase (Glycerophosphoserine) | Glycerophosphoserine + H2O -> Glycerol 3-phosphate + H+ + L-Serine | periplasm | 3.1.4.46 | WP_020334316.1 | -
Glycerophosphodiester phosphodiesterase (Glycerophosphoglycerol) | Glycerophosphoglycerol + H2O -> Glycerol + Glycerol 3-phosphate + H+ | periplasm | 3.1.4.46 | WP_020334316.1 | -
Cardiolipin synthase (periplasmic, n-C12:0) | 2 Phosphatidylglycerol (didodecanoyl, n-C12:0) <-> Cardiolipin (tetradodecanoyl, n-C12:0) + Glycerol | periplasm | - | WP_014231527.1 or WP_014233632.1 | -
Cardiolipin hydrolase (periplasm, n-C12:0) | Cardiolipin (tetradodecanoyl, n-C12:0) + H2O -> H+ + 1,2-didodecanoyl-sn-glycerol 3-phosphate + Phosphatidylglycerol (didodecanoyl, n-C12:0) | periplasm | - | - | -
Phospholipase A2 (phosphatidate, n-C12:0) (periplasm) | H2O + 1,2-didodecanoyl-sn-glycerol 3-phosphate -> 1-dodecanoyl-sn-glycerol 3-phosphate + Dodecanoate (n-C12:0) + H+ | periplasm | 3.1.1.4 | - | -
Lysophospholipase L1 (2-acylglycerophosphotidate, n-C12:0) (periplasm) | 1-dodecanoyl-sn-glycerol 3-phosphate + H2O -> Dodecanoate (n-C12:0) + Glycerol 3-phosphate + H+ | periplasm | 3.1.1.5 | WP_014234243.1 | -
Phospholipase A1 (phosphatidylglycerol, n-C12:0) (periplasm) | H2O + Phosphatidylglycerol (didodecanoyl, n-C12:0) -> 2-Acyl-sn-glycero-3-phosphoglycerol (n-C12:0) + Dodecanoate (n-C12:0) + H+ | periplasm | - | - | -
Cardiolipin synthase (periplasmic, n-C14:0) | 2 Phosphatidylglycerol (ditetradecanoyl, n-C14:0) <-> Cardiolipin (tetratetradecanoyl, n-C14:0) + Glycerol | periplasm | - | WP_014231527.1 or WP_014233632.1 | -
Cardiolipin hydrolase (periplasm, n-C14:0) | Cardiolipin (tetratetradecanoyl, n-C14:0) + H2O -> H+ + 1,2-ditetradecanoyl-sn-glycerol 3-phosphate + Phosphatidylglycerol (ditetradecanoyl, n-C14:0) | periplasm | - | - | -
Phospholipase A2 (phosphatidate, n-C14:0) (periplasm) | H2O + 1,2-ditetradecanoyl-sn-glycerol 3-phosphate -> 1-tetradecanoyl-sn-glycerol 3-phosphate + H+ + Tetradecanoate (n-C14:0) | periplasm | 3.1.1.4 | - | -
Lysophospholipase L1 (2-acylglycerophosphotidate, n-C14:0) (periplasm) | 1-tetradecanoyl-sn-glycerol 3-phosphate + H2O -> Glycerol 3-phosphate + H+ + Tetradecanoate (n-C14:0) | periplasm | 3.1.1.5 | WP_014234243.1 | -
Phospholipase A1 (phosphatidylglycerol, n-C14:0) (periplasm) | H2O + Phosphatidylglycerol (ditetradecanoyl, n-C14:0) -> 2-Acyl-sn-glycero-3-phosphoglycerol (n-C14:0) + H+ + Tetradecanoate (n-C14:0) | periplasm | - | - | -
Cardiolipin synthase (periplasmic, n-C14:1) | 2 Phosphatidylglycerol (ditetradec-7-enoyl, n-C14:1) <-> Cardiolipin (tetratetradec-7-enoyl, n-C14:1) + Glycerol | periplasm | - | WP_014231527.1 or WP_014233632.1 | -
Cardiolipin hydrolase (periplasm, n-C14:1) | Cardiolipin (tetratetradec-7-enoyl, n-C14:1) + H2O -> H+ + 1,2-ditetradec-7-enoyl-sn-glycerol 3-phosphate + Phosphatidylglycerol (ditetradec-7-enoyl, n-C14:1) | periplasm | - | - | -
Phospholipase A2 (phosphatidate, n-C14:1) (periplasm) | H2O + 1,2-ditetradec-7-enoyl-sn-glycerol 3-phosphate -> 1-tetradec-7-enoyl-sn-glycerol 3-phosphate + H+ + Tetradecenoate (n-C14:1) | periplasm | 3.1.1.4 | - | -
Lysophospholipase L1 (2-acylglycerophosphotidate, n-C14:1) (periplasm) | 1-tetradec-7-enoyl-sn-glycerol 3-phosphate + H2O -> Glycerol 3-phosphate + H+ + Tetradecenoate (n-C14:1) | periplasm | 3.1.1.5 | WP_014234243.1 | -
Phospholipase A1 (phosphatidylglycerol, n-C14:1) (periplasm) | H2O + Phosphatidylglycerol (ditetradec-7-enoyl, n-C14:1) -> 2-Acyl-sn-glycero-3-phosphoglycerol (n-C14:1) + H+ + Tetradecenoate (n-C14:1) | periplasm | - | - | -
Cardiolipin synthase (periplasmic, n-C16:0) | 2 Phosphatidylglycerol (dihexadecanoyl, n-C16:0) <-> Cardiolipin (tetrahexadecanoyl, n-C16:0) + Glycerol | periplasm | - | WP_014231527.1 or WP_014233632.1 | -
Cardiolipin hydrolase (periplasm, n-C16:0) | Cardiolipin (tetrahexadecanoyl, n-C16:0) + H2O -> H+ + 1,2-dihexadecanoyl-sn-glycerol 3-phosphate + Phosphatidylglycerol (dihexadecanoyl, n-C16:0) | periplasm | - | - | -
Phospholipase A2 (phosphatidate, n-C16:0) (periplasm) | H2O + 1,2-dihexadecanoyl-sn-glycerol 3-phosphate -> 1-hexadecanoyl-sn-glycerol 3-phosphate + H+ + Hexadecanoate (n-C16:0) | periplasm | 3.1.1.4 | - | -
Lysophospholipase L1 (2-acylglycerophosphotidate, n-C16:0) (periplasm) | 1-hexadecanoyl-sn-glycerol 3-phosphate + H2O -> Glycerol 3-phosphate + H+ + Hexadecanoate (n-C16:0) | periplasm | 3.1.1.5 | WP_014234243.1 | -
Phospholipase A1 (phosphatidylglycerol, n-C16:0) (periplasm) | H2O + Phosphatidylglycerol (dihexadecanoyl, n-C16:0) -> 2-Acyl-sn-glycero-3-phosphoglycerol (n-C16:0) + H+ + Hexadecanoate (n-C16:0) | periplasm | - | - | -
Cardiolipin synthase (periplasmic, n-C16:1) | 2 Phosphatidylglycerol (dihexadec-9-enoyl, n-C16:1) <-> Cardiolipin (tetrahexadec-9-enoyl, n-C16:1) + Glycerol | periplasm | - | WP_014231527.1 or WP_014233632.1 | -
Cardiolipin hydrolase (periplasm, n-C16:1) | Cardiolipin (tetrahexadec-9-enoyl, n-C16:1) + H2O -> H+ + 1,2-dihexadec-9-enoyl-sn-glycerol 3-phosphate + Phosphatidylglycerol (dihexadec-9-enoyl, n-C16:1) | periplasm | - | - | -
Phosphatidate phosphatase (periplasmic, n-C16:1) | H2O + 1,2-dihexadec-9-enoyl-sn-glycerol 3-phosphate -> 1,2-Diacyl-sn-glycerol (dihexadec-9-enoyl, n-C16:1) + Phosphate | periplasm | - | WP_024372613.1 | -
Phospholipase A2 (phosphatidate, n-C16:1) (periplasm) | H2O + 1,2-dihexadec-9-enoyl-sn-glycerol 3-phosphate -> 1-hexadec-9-enoyl-sn-glycerol 3-phosphate + H+ + Hexadecenoate (n-C16:1) | periplasm | - | - | -
Lysophospholipase L1 (2-acylglycerophosphotidate, n-C16:1) (periplasm) | 1-hexadec-9-enoyl-sn-glycerol 3-phosphate + H2O -> Glycerol 3-phosphate + H+ + Hexadecenoate (n-C16:1) | periplasm | - | WP_014234243.1 | -
Phospholipase A1 (phosphatidylglycerol, n-C16:1) (periplasm) | H2O + Phosphatidylglycerol (dihexadec-9-enoyl, n-C16:1) -> 2-Acyl-sn-glycero-3-phosphoglycerol (n-C16:1) + H+ + Hexadecenoate (n-C16:1) | periplasm | - | - | -
Cardiolipin synthase (periplasmic, n-C18:0) | 2 Phosphatidylglycerol (dioctadecanoyl, n-C18:0) <-> Cardiolipin (tetraoctadecanoyl, n-C18:0) + Glycerol | periplasm | - | WP_014231527.1 or WP_014233632.1 | -
Cardiolipin hydrolase (periplasm, n-C18:0) | Cardiolipin (tetraoctadecanoyl, n-C18:0) + H2O -> H+ + 1,2-dioctadecanoyl-sn-glycerol 3-phosphate + Phosphatidylglycerol (dioctadecanoyl, n-C18:0) | periplasm | - | - | -
Phospholipase A2 (phosphatidate, n-C18:0) (periplasm) | H2O + 1,2-dioctadecanoyl-sn-glycerol 3-phosphate -> 1-octadecanoyl-sn-glycerol 3-phosphate + H+ + Octadecanoate (n-C18:0) | periplasm | 3.1.1.4 | - | -
Lysophospholipase L1 (2-acylglycerophosphotidate, n-C18:0) (periplasm) | 1-octadecanoyl-sn-glycerol 3-phosphate + H2O -> Glycerol 3-phosphate + H+ + Octadecanoate (n-C18:0) | periplasm | 3.1.1.5 | WP_014234243.1 | -
Phospholipase A1 (phosphatidylglycerol, n-C18:0) (periplasm) | H2O + Phosphatidylglycerol (dioctadecanoyl, n-C18:0) -> 2-Acyl-sn-glycero-3-phosphoglycerol (n-C18:0) + H+ + Octadecanoate (n-C18:0) | periplasm | - | - | -
Cardiolipin synthase (periplasmic, n-C18:1) | 2 Phosphatidylglycerol (dioctadec-11-enoyl, n-C18:1) <-> Cardiolipin (tetraoctadec-11-enoyl, n-C18:1) + Glycerol | periplasm | - | WP_014231527.1 or WP_014233632.1 | -
Cardiolipin hydrolase (periplasm, n-C18:1) | Cardiolipin (tetraoctadec-11-enoyl, n-C18:1) + H2O -> H+ + 1,2-dioctadec-11-enoyl-sn-glycerol 3-phosphate + Phosphatidylglycerol (dioctadec-11-enoyl, n-C18:1) | periplasm | - | - | -
Phosphatidate phosphatase (periplasmic, n-C18:1) | H2O + 1,2-dioctadec-11-enoyl-sn-glycerol 3-phosphate -> 1,2-Diacyl-sn-glycerol (dioctadec-11-enoyl, n-C18:1) + Phosphate | periplasm | - | WP_024372613.1 | -
Phospholipase A2 (phosphatidate, n-C18:1) (periplasm) | H2O + 1,2-dioctadec-11-enoyl-sn-glycerol 3-phosphate -> 1-octadec-11-enoyl-sn-glycerol 3-phosphate + H+ + Octadecenoate (n-C18:1) | periplasm | - | - | -
Lysophospholipase L1 (2-acylglycerophosphotidate, n-C18:1) (periplasm) | 1-octadec-11-enoyl-sn-glycerol 3-phosphate + H2O -> Glycerol 3-phosphate + H+ + Octadecenoate (n-C18:1) | periplasm | - | WP_014234243.1 | -
Phospholipase A1 (phosphatidylglycerol, n-C18:1) (periplasm) | H2O + Phosphatidylglycerol (dioctadec-11-enoyl, n-C18:1) -> 2-Acyl-sn-glycero-3-phosphoglycerol (n-C18:1) + H+ + Octadecenoate (n-C18:1) | periplasm | - | - | -
Glycerophosphodiester phosphodiesterase (Glycerophosphoinositol) | Sn-Glycero-3-phospho-1-inositol + H2O -> Glycerol 3-phosphate + H+ + Myo-Inositol | cytosol | 3.1.4.44 | WP_020334316.1 or WP_024373029.1 | -
Glycerophosphodiester phosphodiesterase (Glycerophosphoinositol) | Sn-Glycero-3-phospho-1-inositol + H2O -> Glycerol 3-phosphate + H+ + Myo-Inositol | periplasm | 3.1.4.44 | WP_020334316.1 | -
Lysophospholipase L2 (2-acylglycerophosphoethanolamine, n-C12:0) | 2-Acyl-sn-glycero-3-phosphoethanolamine (n-C12:0) + H2O -> Dodecanoate (n-C12:0) + Sn-Glycero-3-phosphoethanolamine + H+ | cytosol | - | WP_020334054.1 | -
Glycerophosphodiester phosphodiesterase (Glycerophosphoethanolamine) | Sn-Glycero-3-phosphoethanolamine + H2O -> Ethanolamine + Glycerol 3-phosphate + H+ | cytosol | 3.1.4.46 | WP_020334316.1 or WP_024373029.1 | -
Lysophospholipase L2 (2-acylglycerophosphoethanolamine, n-C14:0) | 2-Acyl-sn-glycero-3-phosphoethanolamine (n-C14:0) + H2O -> Sn-Glycero-3-phosphoethanolamine + H+ + Tetradecanoate (n-C14:0) | cytosol | - | WP_020334054.1 | -
Lysophospholipase L2 (2-acylglycerophosphoethanolamine, n-C14:1) | 2-Acyl-sn-glycero-3-phosphoethanolamine (n-C14:1) + H2O -> Sn-Glycero-3-phosphoethanolamine + H+ + Tetradecenoate (n-C14:1) | cytosol | - | WP_020334054.1 | -
Lysophospholipase L2 (2-acylglycerophosphoethanolamine, n-C16:0) | 2-Acyl-sn-glycero-3-phosphoethanolamine (n-C16:0) + H2O -> Sn-Glycero-3-phosphoethanolamine + H+ + Hexadecanoate (n-C16:0) | cytosol | 3.1.1.5 | WP_020334054.1 | -
Lysophospholipase L2 (2-acylglycerophosphoethanolamine, n-C16:1) | 2-Acyl-sn-glycero-3-phosphoethanolamine (n-C16:1) + H2O -> Sn-Glycero-3-phosphoethanolamine + H+ + Hexadecenoate (n-C16:1) | cytosol | - | WP_020334054.1 | -
Lysophospholipase L2 (2-acylglycerophosphoethanolamine, n-C18:0) | 2-Acyl-sn-glycero-3-phosphoethanolamine (n-C18:0) + H2O -> Sn-Glycero-3-phosphoethanolamine + H+ + Octadecanoate (n-C18:0) | cytosol | 3.1.1.5 | WP_020334054.1 | -
Lysophospholipase L2 (2-acylglycerophosphoethanolamine, n-C18:1) | 2-Acyl-sn-glycero-3-phosphoethanolamine (n-C18:1) + H2O -> Sn-Glycero-3-phosphoethanolamine + H+ + Octadecenoate (n-C18:1) | cytosol | - | WP_020334054.1 | -
Lysophospholipase L2 (2-acylglycerophosphoglycerol, n-C12:0) | 2-Acyl-sn-glycero-3-phosphoglycerol (n-C12:0) + H2O -> Dodecanoate (n-C12:0) + Glycerophosphoglycerol + H+ | cytosol | - | WP_020334054.1 | -
Glycerophosphodiester phosphodiesterase (Glycerophosphoglycerol) | Glycerophosphoglycerol + H2O -> Glycerol + Glycerol 3-phosphate + H+ | cytosol | 3.1.4.46 | WP_020334316.1 or WP_024373029.1 | -
Lysophospholipase L2 (2-acylglycerophosphoglycerol, n-C14:0) | 2-Acyl-sn-glycero-3-phosphoglycerol (n-C14:0) + H2O -> Glycerophosphoglycerol + H+ + Tetradecanoate (n-C14:0) | cytosol | - | WP_020334054.1 | -
Lysophospholipase L2 (2-acylglycerophosphoglycerol, n-C14:1) | 2-Acyl-sn-glycero-3-phosphoglycerol (n-C14:1) + H2O -> Glycerophosphoglycerol + H+ + Tetradecenoate (n-C14:1) | cytosol | - | WP_020334054.1 | -
Lysophospholipase L2 (2-acylglycerophosphoglycerol, n-C16:0) | 2-Acyl-sn-glycero-3-phosphoglycerol (n-C16:0) + H2O -> Glycerophosphoglycerol + H+ + Hexadecanoate (n-C16:0) | cytosol | - | WP_020334054.1 | -
Lysophospholipase L2 (2-acylglycerophosphoglycerol, n-C16:1) | 2-Acyl-sn-glycero-3-phosphoglycerol (n-C16:1) + H2O -> Glycerophosphoglycerol + H+ + Hexadecenoate (n-C16:1) | cytosol | - | WP_020334054.1 | -
Lysophospholipase L2 (2-acylglycerophosphoglycerol, n-C18:0) | 2-Acyl-sn-glycero-3-phosphoglycerol (n-C18:0) + H2O -> Glycerophosphoglycerol + H+ + Octadecanoate (n-C18:0) | cytosol | - | WP_020334054.1 | -
Lysophospholipase L2 (2-acylglycerophosphoglycerol, n-C18:1) | 2-Acyl-sn-glycero-3-phosphoglycerol (n-C18:1) + H2O -> Glycerophosphoglycerol + H+ + Octadecenoate (n-C18:1) | cytosol | - | WP_020334054.1 | -
Phosphatidylglycerol phosphate phosphatase (periplasm, n-C14:0) | H2O + Phosphatidylglycerophosphate (didodecanoyl, n-C12:0) -> Phosphatidylglycerol (didodecanoyl, n-C12:0) + Phosphate | periplasm | 3.1.3.27 | WP_020333702.1 or WP_024372613.1 | -
Phosphatidylglycerol phosphate phosphatase (periplasm, n-C14:0) | H2O + Phosphatidylglycerophosphate (ditetradecanoyl, n-C14:0) -> Phosphatidylglycerol (ditetradecanoyl, n-C14:0) + Phosphate | periplasm | - | WP_020333702.1 or WP_024372613.1 | -
Phosphatidylglycerol phosphate phosphatase (periplasm, n-C14:1) | H2O + Phosphatidylglycerophosphate (ditetradec-7-enoyl, n-C14:1) -> Phosphatidylglycerol (ditetradec-7-enoyl, n-C14:1) + Phosphate | periplasm | - | WP_020333702.1 or WP_024372613.1 | -
Phosphatidylglycerol phosphate phosphatase (periplasm, n-C16:0) | H2O + Phosphatidylglycerophosphate (dihexadecanoyl, n-C16:0) -> Phosphatidylglycerol (dihexadecanoyl, n-C16:0) + Phosphate | periplasm | 3.1.3.27 | WP_020333702.1 or WP_024372613.1 | -
Phosphatidylglycerol phosphate phosphatase (periplasm, n-C16:1) | H2O + Phosphatidylglycerophosphate (dihexadec-9-enoyl, n-C16:1) -> Phosphatidylglycerol (dihexadec-9-enoyl, n-C16:1) + Phosphate | periplasm | 3.1.3.27 | WP_020333702.1 or WP_024372613.1 | -
Phosphatidylglycerol phosphate phosphatase (periplasm, n-C18:0) | H2O + Phosphatidylglycerophosphate (dioctadecanoyl, n-C18:0) -> Phosphatidylglycerol (dioctadecanoyl, n-C18:0) + Phosphate | periplasm | 3.1.3.27 | WP_020333702.1 or WP_024372613.1 | -
Phosphatidylglycerol phosphate phosphatase (periplasm, n-C18:1) | H2O + Phosphatidylglycerophosphate (dioctadec-11-enoyl, n-C18:1) -> Phosphatidylglycerol (dioctadec-11-enoyl, n-C18:1) + Phosphate | periplasm | 3.1.3.27 | WP_020333702.1 or WP_024372613.1 | -
Phospholipase A1 (phosphatidylethanolamine, n-C12:0) (periplasm) | H2O + Phosphatidylethanolamine (didodecanoyl, n-C12:0) -> 2-Acyl-sn-glycero-3-phosphoethanolamine (n-C12:0) + Dodecanoate (n-C12:0) + H+ | periplasm | - | - | -
Phospholipase A1 (phosphatidylethanolamine, n-C14:0) (periplasm) | H2O + Phosphatidylethanolamine (ditetradecanoyl, n-C14:0) -> 2-Acyl-sn-glycero-3-phosphoethanolamine (n-C14:0) + H+ + Tetradecanoate (n-C14:0) | periplasm | - | - | -
Phospholipase A1 (phosphatidylethanolamine, n-C14:1) (periplasm) | H2O + Phosphatidylethanolamine (ditetradec-7-enoyl, n-C14:1) -> 2-Acyl-sn-glycero-3-phosphoethanolamine (n-C14:1) + H+ + Tetradecenoate (n-C14:1) | periplasm | - | - | -
Phospholipase A1 (phosphatidylethanolamine, n-C16:1) (periplasm) | H2O + Phosphatidylethanolamine (dihexadec-9enoyl, n-C16:1) -> 2-Acyl-sn-glycero-3-phosphoethanolamine (n-C16:1) + H+ + Hexadecenoate (n-C16:1) | periplasm | - | - | -
Phospholipase A1 (phosphatidylethanolamine, n-C18:1) (periplasm) | H2O + Phosphatidylethanolamine (dioctadec-11-enoyl, n-C18:1) -> 2-Acyl-sn-glycero-3-phosphoethanolamine (n-C18:1) + H+ + Octadecenoate (n-C18:1) | periplasm | - | - | -
Phospholipase A2 (phosphatidylethanolamine, n-C16:0) (periplasm) | H2O + Phosphatidylethanolamine (dihexadecanoyl, n-C16:0) -> 1-Acyl-sn-glycero-3-phosphoethanolamine (n-C16:0) + H+ + Hexadecanoate (n-C16:0) | periplasm | - | - | -
Lysophospholipase L1 (2-acylglycerophosphoethanolamine, n-C16:0) (periplasm) | 1-Acyl-sn-glycero-3-phosphoethanolamine (n-C16:0) + H2O -> Sn-Glycero-3-phosphoethanolamine + H+ + Hexadecanoate (n-C16:0) | periplasm | - | WP_014234243.1 | -
Glycerophosphodiester phosphodiesterase (Glycerophosphoethanolamine) | Sn-Glycero-3-phosphoethanolamine + H2O -> Ethanolamine + Glycerol 3-phosphate + H+ | periplasm | 3.1.4.46 | WP_020334316.1 | -
Phospholipase A2 (phosphatidylethanolamine, n-C18:0) (periplasm) | H2O + Phosphatidylethanolamine (dioctadecanoyl, n-C18:0) -> 1-Acyl-sn-glycero-3-phosphoethanolamine (n-C18:0) + H+ + Octadecanoate (n-C18:0) | periplasm | - | - | -
Lysophospholipase L1 (2-acylglycerophosphoethanolamine, n-C18:0) (periplasm) | 1-Acyl-sn-glycero-3-phosphoethanolamine (n-C18:0) + H2O -> Sn-Glycero-3-phosphoethanolamine + H+ + Octadecanoate (n-C18:0) | periplasm | - | WP_014234243.1 | -

Subsystem: Glycerophospholipid metabolism